Organism: Cellulosilyticum lentocellum DSM 5427. Proteins placed by automatic annotation (unreviewed entries).

Sub-pathway: UDP from UMP (UMPK route)
Step 1 of 1: UMP kinase (EC 2.7.4.22). Genes: pyrH (Clole_2425, F2JGN9)
  UMP + ATP = UDP + ADP [RHEA:24400]

Sub-pathway: CTP from UDP
Step 2 of 2: CTP synthase (glutamine hydrolyzing) (EC 6.3.4.2). Genes: pyrG (Clole_1051, F2JRW9)
  UTP + L-glutamine + ATP + H2O = CTP + L-glutamate + ADP + phosphate + 2 H(+) [RHEA:26426]
  UTP + NH4(+) + ATP = CTP + ADP + phosphate + 2 H(+) [RHEA:16597]
  L-glutamine + H2O = L-glutamate + NH4(+) [RHEA:15889]

Pathway: CTP biosynthesis via de novo pathway (pyrimidine metabolism) in Cellulosilyticum lentocellum DSM 5427.
